PHAs Metabolism in Cellulomonas marina CGMCC 4 6945
Subsystem of EMBL GEMs Cellulomonas marina CGMCC 4 6945, a genome-scale metabolic model of Cellulomonas marina CGMCC 4 6945. It holds 6 reactions and 1 gene.
The model file names no subsystems; reactions are grouped by the subsystem or pathway that their identifiers have in BiGG, VMH, KEGG or MetaCyc, so a group may be only a fragment of its pathway.

1. 3 Hydroxyacyl ACPCoA Transacylase
   (R)-3-Hydroxydecanoyl-[acyl-carrier protein] + Coenzyme A <-> Acyl carrier protein + (R)-Hydroxydecanoyl-CoA  (cytosol)

2. 3 Hydroxyacyl ACPCoA Transacylase
   (R)-3-Hydroxydodecanoyl-[acyl-carrier protein] + Coenzyme A <-> Acyl carrier protein + (R)-3-Hydroxydodecanoyl-CoA  (cytosol)

3. 3 Hydroxyacyl ACPCoA Transacylase
   (R)-3-Hydroxytetradecanoyl-[acyl-carrier protein] + Coenzyme A <-> Acyl carrier protein + (R)-3-hydroxytetradecanoyl-coa  (cytosol)

4. 3R  3 Hydroxyacyl CoANADP oxidoreductase, EC 1.1.1.36
   3-Oxotetradecanoyl-CoA + H+ + Nicotinamide adenine dinucleotide phosphate - reduced <-> Nicotinamide adenine dinucleotide phosphate + (R)-3-hydroxytetradecanoyl-coa  (cytosol)
   Genes: WP_090033973.1

5. R  Hydroxyacyl CoANADP oxidoreductase
   3-Oxododecanoyl-CoA + H+ + Nicotinamide adenine dinucleotide phosphate - reduced <-> Nicotinamide adenine dinucleotide phosphate + (R)-3-Hydroxydodecanoyl-CoA  (cytosol)
   Genes: WP_090033973.1

6. 3R  3 Hydroxyacyl CoANADP oxidoreductase, EC 1.1.1.36
   3-Oxodecanoyl-CoA + H+ + Nicotinamide adenine dinucleotide phosphate - reduced <-> Nicotinamide adenine dinucleotide phosphate + (R)-Hydroxydecanoyl-CoA  (cytosol)
   Genes: WP_090033973.1